Organism: Malus domestica
Source: MapMan bin assignment (PLAZA 5.0)

Complex (PIC) module (73):
MD00G1051200, MD00G1099900, MD00G1104000, MD00G1113300, MD00G1117400, MD00G1127900, MD01G1148100, MD01G1157300, MD01G1220000, MD02G1101200, MD02G1102200, MD02G1290200, MD03G1048500, MD03G1050000, MD03G1163000, MD03G1200400, MD03G1210300, MD04G1027700, MD04G1040400, MD04G1196800, MD04G1233800, MD04G1241100, MD04G1245300, MD05G1338100, MD06G1026500,
MD06G1113200, MD06G1210100, MD07G1036800, MD07G1215300, MD07G1226100, MD07G1290100, MD08G1117100, MD08G1196100, MD09G1068800, MD09G1083100, MD09G1117700, MD09G1173400, MD09G1259500, MD10G1068300, MD11G1052200, MD11G1092800, MD11G1217400, MD11G1224900, MD12G1050600, MD12G1083100, MD12G1086500, MD12G1209700, MD12G1232500, MD12G1252000, MD12G1258100,
MD13G1013500, MD13G1060900, MD13G1218200, MD14G1078200, MD14G1134300, MD14G1221000, MD15G1096700, MD15G1223700, MD15G1359300, MD15G1383900, MD16G1010400, MD16G1166900, MD16G1279500, MD17G1061800, MD17G1062000, MD17G1062900, MD17G1071700, MD17G1073400, MD17G1094100, MD17G1108800, MD17G1109000, MD17G1153700, MD17G1228000

MRNA loading (33):
MD08G1055400, MD08G1065300, MD02G1222000, MD16G1099600, MD07G1094400, MD10G1268700, MD00G1138300, MD16G1225300, MD17G1172700, MD15G1150600, MD09G1189100, MD07G1094300, MD13G1219900, MD02G1082700, MD12G1102400, MD05G1085100, MD15G1210800, MD14G1096300, MD05G1035900, MD12G1004900, MD02G1006000, MD05G1292800, MD10G1268600, MD13G1098600, MD02G1005900,
MD17G1180400, MD14G1003400, MD15G1079100, MD07G1093700, MD08G1096400, MD10G1038000, MD09G1199800, MD15G1042000

EIF2A-eIF5B initiator tRNA carrier complex (3):
MD10G1024100 MD05G1023200 MD15G1424000

MapMan bin: Protein biosynthesis > translation initiation
Identifier: 17.4
Parent bin: Protein biosynthesis
Child terms with annotated genes: Protein biosynthesis > translation initiation > Pre-Initiation Complex (PIC) module (73); Protein biosynthesis > translation initiation > mRNA loading (33); Protein biosynthesis > translation initiation > eIF2A-eIF5B initiator tRNA carrier complex (3)
